Purine metabolism - Ictidomys tridecemlineatus (thirteen-lined ground squirrel)
KEGG pathway iti00230
Organism: Ictidomys tridecemlineatus (thirteen-lined ground squirrel) (Eukaryotes > Animals > Mammals > Rodents)
Genes are placed on KEGG's reference pathway by orthology. The organism may not use every step.
Class: Metabolism > Nucleotide metabolism

## De novo purine biosynthesis, PRPP + glutamine => IMP (module M00048, complete in this genome)
1) 5-Phospho-alpha-D-ribose 1-diphosphate + L-Glutamine => 5-Phosphoribosylamine. 5-Phosphoribosylamine + Diphosphate + L-Glutamate <=> L-Glutamine + 5-Phospho-alpha-D-ribose 1-diphosphate + H2O (R01072, EC 2.4.2.14). Catalysed by amidophosphoribosyltransferase: Ppat (101961111).
2) 5-Phosphoribosylamine => 5'-Phosphoribosylglycinamide. ATP + 5-Phosphoribosylamine + Glycine <=> ADP + Orthophosphate + 5'-Phosphoribosylglycinamide (R04144, EC 6.3.4.13). Catalysed by phosphoribosylamine--glycine ligase / phosphoribosylglycinamide formyltransferase / phosphoribosylformylglycinamidine cyclo-ligase: Gart (101960767).
3) 5'-Phosphoribosylglycinamide => 5'-Phosphoribosyl-N-formylglycinamide. 10-Formyltetrahydrofolate + 5'-Phosphoribosylglycinamide <=> Tetrahydrofolate + 5'-Phosphoribosyl-N-formylglycinamide (R04325, EC 2.1.2.2). Catalysed by phosphoribosylamine--glycine ligase / phosphoribosylglycinamide formyltransferase / phosphoribosylformylglycinamidine cyclo-ligase: Gart.
4) 5'-Phosphoribosyl-N-formylglycinamide => 2-(Formamido)-N1-(5'-phosphoribosyl)acetamidine. ATP + 5'-Phosphoribosyl-N-formylglycinamide + L-Glutamine + H2O <=> ADP + Orthophosphate + 2-(Formamido)-N1-(5'-phosphoribosyl)acetamidine + L-Glutamate (R04463, EC 6.3.5.3). Catalysed by phosphoribosylformylglycinamidine synthase: Pfas (101965564).
5) 2-(Formamido)-N1-(5'-phosphoribosyl)acetamidine => Aminoimidazole ribotide. ATP + 2-(Formamido)-N1-(5'-phosphoribosyl)acetamidine <=> ADP + Orthophosphate + Aminoimidazole ribotide (R04208, EC 6.3.3.1). Catalysed by phosphoribosylamine--glycine ligase / phosphoribosylglycinamide formyltransferase / phosphoribosylformylglycinamidine cyclo-ligase: Gart.
6) Aminoimidazole ribotide => 5-Carboxyamino-1-(5-phospho-D-ribosyl)imidazole. Reaction R07404. No gene is listed for this step.
7) 5-Carboxyamino-1-(5-phospho-D-ribosyl)imidazole <=> 1-(5-Phospho-D-ribosyl)-5-amino-4-imidazolecarboxylate. Reaction R07405. No gene is listed for this step.
  Alternative to steps 6-7: Aminoimidazole ribotide <=> 1-(5-Phospho-D-ribosyl)-5-amino-4-imidazolecarboxylate. 1-(5-Phospho-D-ribosyl)-5-amino-4-imidazolecarboxylate <=> Aminoimidazole ribotide + CO2 (R04209, EC 4.1.1.21). Catalysed by phosphoribosylaminoimidazole carboxylase / phosphoribosylaminoimidazole-succinocarboxamide synthase: Paics (101961407).
8) 1-(5-Phospho-D-ribosyl)-5-amino-4-imidazolecarboxylate <=> 1-(5'-Phosphoribosyl)-5-amino-4-(N-succinocarboxamide)-imidazole. ATP + 1-(5-Phospho-D-ribosyl)-5-amino-4-imidazolecarboxylate + L-Aspartate <=> ADP + Orthophosphate + 1-(5'-Phosphoribosyl)-5-amino-4-(N-succinocarboxamide)-imidazole (R04591, EC 6.3.2.6). Catalysed by phosphoribosylaminoimidazole carboxylase / phosphoribosylaminoimidazole-succinocarboxamide synthase: Paics.
9) 1-(5'-Phosphoribosyl)-5-amino-4-(N-succinocarboxamide)-imidazole <=> 1-(5'-Phosphoribosyl)-5-amino-4-imidazolecarboxamide. 1-(5'-Phosphoribosyl)-5-amino-4-(N-succinocarboxamide)-imidazole <=> Fumarate + 1-(5'-Phosphoribosyl)-5-amino-4-imidazolecarboxamide (R04559, EC 4.3.2.2). Catalysed by adenylosuccinate lyase: Adsl (101960076), 101972720.
10) 1-(5'-Phosphoribosyl)-5-amino-4-imidazolecarboxamide => 1-(5'-Phosphoribosyl)-5-formamido-4-imidazolecarboxamide. 10-Formyltetrahydrofolate + 1-(5'-Phosphoribosyl)-5-amino-4-imidazolecarboxamide <=> Tetrahydrofolate + 1-(5'-Phosphoribosyl)-5-formamido-4-imidazolecarboxamide (R04560, EC 2.1.2.3). Catalysed by phosphoribosylaminoimidazolecarboxamide formyltransferase / IMP cyclohydrolase: Atic (101964767).
11) 1-(5'-Phosphoribosyl)-5-formamido-4-imidazolecarboxamide <=> IMP. IMP + H2O <=> 1-(5'-Phosphoribosyl)-5-formamido-4-imidazolecarboxamide (R01127, EC 3.5.4.10). Catalysed by phosphoribosylaminoimidazolecarboxamide formyltransferase / IMP cyclohydrolase: Atic.

## Adenine ribonucleotide degradation, AMP => Urate (module M00958, complete in this genome)
1) AMP => IMP. AMP + H2O <=> IMP + Ammonia (R00181, EC 3.5.4.6). Catalysed by AMP deaminase: Ampd3 (101956173), Ampd2 (101958436), Ampd1 (101975432).
2) IMP => Inosine. IMP + H2O <=> Inosine + Orthophosphate (R01126, EC 3.1.3.5). Catalysed by 5'-nucleotidase: Nt5c (101956387), Nt5dc4 (101963099), Nt5c1a (101968574), Nt5c1b (101968893), Nt5c2 (101969705), 101975376, 101978535; 5'-nucleotidase: Nt5e (101971020).
3) From the substrate of step 1: AMP => Adenosine. AMP + H2O <=> Adenosine + Orthophosphate (R00183, EC 3.1.3.5). Catalysed by 5'-nucleotidase: Nt5c, Nt5dc4, Nt5c1a, Nt5c1b, Nt5c2, 101975376, 101978535; 5'-nucleotidase: Nt5e.
4) Adenosine => Inosine. Adenosine + H2O <=> Inosine + Ammonia (R01560, EC 3.5.4.4). Catalysed by adenosine deaminase: 101972479, Ada (101972772); purine-nucleoside/S-methyl-5'-thioadenosine phosphorylase / adenosine deaminase: 101974441; adenosine deaminase CECR1: Ada2 (101960836).
5) Inosine <=> Hypoxanthine. Inosine + Orthophosphate <=> Hypoxanthine + alpha-D-Ribose 1-phosphate (R01863, EC 2.4.2.1). Catalysed by purine-nucleoside phosphorylase: Pnp (101970144); purine-nucleoside/S-methyl-5'-thioadenosine phosphorylase / adenosine deaminase: 101974441.
6) Hypoxanthine => Xanthine. Hypoxanthine + NAD+ + H2O <=> Xanthine + NADH + H+ (R01768, EC 1.17.1.4). Catalysed by xanthine dehydrogenase/oxidase: Xdh (101956546). Alternatively: Hypoxanthine + Oxygen + H2O <=> Xanthine + Hydrogen peroxide (R01769, EC 1.17.3.2). Catalysed by xanthine dehydrogenase/oxidase: Xdh.
7) Xanthine => Urate. Xanthine + NAD+ + H2O <=> Urate + NADH + H+ (R02103, EC 1.17.1.4). Catalysed by xanthine dehydrogenase/oxidase: Xdh. Alternatively: Xanthine + H2O + Oxygen <=> Urate + Hydrogen peroxide (R02107, EC 1.17.3.2). Catalysed by xanthine dehydrogenase/oxidase: Xdh.

## Adenine ribonucleotide biosynthesis, IMP => ADP,ATP (module M00049, complete in this genome)
1) IMP => N6-(1,2-Dicarboxyethyl)-AMP. GTP + IMP + L-Aspartate <=> GDP + Orthophosphate + N6-(1,2-Dicarboxyethyl)-AMP (R01135, EC 6.3.4.4). Catalysed by adenylosuccinate synthase: Adss1 (101961852), Adss2 (101971026).
2) N6-(1,2-Dicarboxyethyl)-AMP => AMP. N6-(1,2-Dicarboxyethyl)-AMP <=> Fumarate + AMP (R01083, EC 4.3.2.2). Catalysed by adenylosuccinate lyase: Adsl, 101972720.
3) AMP <=> ADP. ATP + AMP <=> 2 ADP (R00127, EC 2.7.4.3). Catalysed by adenylate kinase: 101958018, Ak1 (101960453), Ak2 (101965092), 101966007, Ak8 (101966585), Ak7 (101967886), Ak4 (101967903), Ak5 (101974854); adenylate kinase: Ak6 (102314766); adenylate/nucleoside-diphosphate kinase: Ak9 (101971041). Alternatively: Nucleoside triphosphate + AMP <=> NDP + ADP (R00333, EC 2.7.4.10). Catalysed by nucleoside-triphosphate--adenylate kinase: Ak3 (101954340).
4) ADP <=> ATP. ATP + NDP <=> ADP + Nucleoside triphosphate (R00331, EC 2.7.4.6). Catalysed by nucleoside-diphosphate kinase: 101972188, Nme2 (101972645), Nme3 (101973762), Nme7 (101975943), Nme6 (101976631), Nme4 (101978096); adenylate/nucleoside-diphosphate kinase: Ak9.

## Guanine ribonucleotide biosynthesis, IMP => GDP,GTP (module M00050, complete in this genome)
1) IMP => Xanthosine 5'-phosphate. IMP + NAD+ + H2O <=> Xanthosine 5'-phosphate + NADH + H+ (R01130, EC 1.1.1.205). Catalysed by IMP dehydrogenase: Impdh2 (101960579), Impdh1 (101970881).
2) Xanthosine 5'-phosphate => GMP. ATP + Xanthosine 5'-phosphate + Ammonia <=> AMP + Diphosphate + GMP (R01230, EC 6.3.5.2). Catalysed by GMP synthase (glutamine-hydrolysing): Gmps (101967384). Alternatively: ATP + Xanthosine 5'-phosphate + L-Glutamine + H2O <=> AMP + Diphosphate + GMP + L-Glutamate (R01231, EC 6.3.5.2). Catalysed by GMP synthase (glutamine-hydrolysing): Gmps.
3) GMP <=> GDP. ATP + GMP <=> ADP + GDP (R00332, EC 2.7.4.8). Catalysed by guanylate kinase: Guk1 (101958555).
4) GDP <=> GTP. ATP + GDP <=> ADP + GTP (R00330, EC 2.7.4.6). Catalysed by nucleoside-diphosphate kinase: 101972188, Nme2, Nme3, Nme7, Nme6, Nme4; adenylate/nucleoside-diphosphate kinase: Ak9.

## Guanine ribonucleotide degradation, GMP => Urate (module M00959, complete in this genome)
1) GMP => Guanosine. GMP + H2O <=> Guanosine + Orthophosphate (R01227, EC 3.1.3.5). Catalysed by 5'-nucleotidase: Nt5c, Nt5dc4, Nt5c1a, Nt5c1b, Nt5c2, 101975376, 101978535; 5'-nucleotidase: Nt5e.
2) Guanosine <=> Guanine. Guanosine + Orthophosphate <=> Guanine + alpha-D-Ribose 1-phosphate (R02147, EC 2.4.2.1). Catalysed by purine-nucleoside phosphorylase: Pnp; purine-nucleoside/S-methyl-5'-thioadenosine phosphorylase / adenosine deaminase: 101974441.
3) Guanine => Xanthine. Guanine + H2O <=> Xanthine + Ammonia (R01676, EC 3.5.4.3). Catalysed by guanine deaminase: Gda (101965923).
4) Xanthine => Urate. Reaction R02103 (Xdh), as in step 7 of module M00958. Alternatively: Reaction R02107 (Xdh), as in step 7 of module M00958.

## Deoxyribonucleotide biosynthesis, ADP/GDP/CDP/UDP => dATP/dGTP/dCTP/dUTP (module M00053, complete in this genome)
1) ADP => dADP. dADP + Thioredoxin disulfide + H2O <=> Thioredoxin + ADP (R02017, EC 1.17.4.1). Catalysed by ribonucleoside-diphosphate reductase subunit M1: Rrm1 (101960362); ribonucleoside-diphosphate reductase subunit M2: Rrm2b (101966757).
2) dADP <=> dATP. ATP + dADP <=> ADP + dATP (R01137, EC 2.7.4.6). Catalysed by nucleoside-diphosphate kinase: 101972188, Nme2, Nme3, Nme7, Nme6, Nme4; adenylate/nucleoside-diphosphate kinase: Ak9.
3) New starting compound: GDP => dGDP. dGDP + Thioredoxin disulfide + H2O <=> GDP + Thioredoxin (R02019, EC 1.17.4.1). Catalysed by ribonucleoside-diphosphate reductase subunit M1: Rrm1; ribonucleoside-diphosphate reductase subunit M2: Rrm2b.
4) dGDP <=> dGTP. ATP + dGDP <=> ADP + dGTP (R01857, EC 2.7.4.6). Catalysed by nucleoside-diphosphate kinase: 101972188, Nme2, Nme3, Nme7, Nme6, Nme4; adenylate/nucleoside-diphosphate kinase: Ak9.
5) New starting compound: CDP => dCDP. dCDP + Thioredoxin disulfide + H2O <=> Thioredoxin + CDP (R02024, EC 1.17.4.1). Catalysed by ribonucleoside-diphosphate reductase subunit M1: Rrm1; ribonucleoside-diphosphate reductase subunit M2: Rrm2b.
6) dCDP => dCTP. ATP + dCDP <=> ADP + dCTP (R02326, EC 2.7.4.6). Catalysed by nucleoside-diphosphate kinase: 101972188, Nme2, Nme3, Nme7, Nme6, Nme4; adenylate/nucleoside-diphosphate kinase: Ak9.
7) New starting compound: UDP => dUDP. dUDP + Thioredoxin disulfide + H2O <=> Thioredoxin + UDP (R02018, EC 1.17.4.1). Catalysed by ribonucleoside-diphosphate reductase subunit M1: Rrm1; ribonucleoside-diphosphate reductase subunit M2: Rrm2b.
8) dUDP => dUTP. ATP + dUDP <=> ADP + dUTP (R02331, EC 2.7.4.6). Catalysed by nucleoside-diphosphate kinase: 101972188, Nme2, Nme3, Nme7, Nme6, Nme4; adenylate/nucleoside-diphosphate kinase: Ak9.

## Purine degradation, xanthine => urea (module M00546, partly present)
1) Xanthine => Urate. Reaction R02103 (Xdh), as in step 7 of module M00958. Alternatively: Reaction R02107 (Xdh), as in step 7 of module M00958.
2) Urate => 5-Hydroxyisourate. Urate + Oxygen + H2O <=> 5-Hydroxyisourate + Hydrogen peroxide (R02106, EC 1.7.3.3). Catalysed by urate oxidase: 101966455.
3) 5-Hydroxyisourate => 5-Hydroxy-2-oxo-4-ureido-2,5-dihydro-1H-imidazole-5-carboxylate. 5-Hydroxyisourate + H2O <=> 5-Hydroxy-2-oxo-4-ureido-2,5-dihydro-1H-imidazole-5-carboxylate (R06601, EC 3.5.2.17). Catalysed by 5-hydroxyisourate hydrolase: 101958661, 101960605.
4) 5-Hydroxy-2-oxo-4-ureido-2,5-dihydro-1H-imidazole-5-carboxylate => (S)-Allantoin. 5-Hydroxy-2-oxo-4-ureido-2,5-dihydro-1H-imidazole-5-carboxylate <=> (S)-Allantoin + CO2 (R06604, EC 4.1.1.97). Catalysed by 2-oxo-4-hydroxy-4-carboxy-5-ureidoimidazoline decarboxylase: Urad (101960143).
5) (S)-Allantoin <=> Allantoate. Reaction R02425. No gene is listed for this step.
6) Allantoate <=> Urea. Allantoate + H2O <=> (S)-Ureidoglycolate + Urea (R02422, EC 3.5.3.4). Catalysed by allantoicase: Allc (101966034).

## Further reactions
  D-Ribose 5-phosphate => 5-Phospho-alpha-D-ribose 1-diphosphate. ATP + D-Ribose 5-phosphate <=> AMP + 5-Phospho-alpha-D-ribose 1-diphosphate (R01049, EC 2.7.6.1). Catalysed by ribose-phosphate pyrophosphokinase: Prps2 (101955912), 101960776, Prps1 (101963035), Prps1l1 (101977190).
  1-(5'-Phosphoribosyl)-5-amino-4-imidazolecarboxamide <=> 5-Amino-4-imidazolecarboxyamide. 1-(5'-Phosphoribosyl)-5-amino-4-imidazolecarboxamide + Diphosphate <=> 5-Amino-4-imidazolecarboxyamide + 5-Phospho-alpha-D-ribose 1-diphosphate (R04378, EC 2.4.2.7). Catalysed by adenine phosphoribosyltransferase: Aprt (101965866).
  Hypoxanthine => IMP. IMP + Diphosphate <=> Hypoxanthine + 5-Phospho-alpha-D-ribose 1-diphosphate (R01132, EC 2.4.2.8). Catalysed by hypoxanthine phosphoribosyltransferase: Hprt1 (101955334).
  Adenine <=> Deoxyadenosine. Deoxyadenosine + Orthophosphate <=> Adenine + 2-Deoxy-D-ribose 1-phosphate (R02557, EC 2.4.2.1). Catalysed by purine-nucleoside phosphorylase: Pnp.
  Deoxyadenosine => dAMP. ATP + Deoxyadenosine <=> ADP + dAMP (R02089, EC 2.7.1.76). Catalysed by deoxycitidine/deoxyadenosine/deoxyguanosine kinase: Dck (101969704).
  dAMP <=> dADP. ATP + dAMP <=> ADP + dADP (R01547, EC 2.7.4.3). Catalysed by adenylate kinase: 101958018, Ak1, Ak2, 101966007, Ak8, Ak7, Ak4, Ak5; adenylate kinase: Ak6; adenylate/nucleoside-diphosphate kinase: Ak9.
  dAMP <=> Deoxyadenosine. dAMP + H2O <=> Deoxyadenosine + Orthophosphate (R02088, EC 3.1.3.5). Catalysed by 5'-nucleotidase: Nt5c, Nt5dc4, Nt5c1a, Nt5c1b, Nt5c2, 101975376, 101978535; 5'-nucleotidase: Nt5e.
  Deoxyadenosine => Deoxyinosine. Deoxyadenosine + H2O <=> Deoxyinosine + Ammonia (R02556, EC 3.5.4.4). Catalysed by adenosine deaminase: 101972479, Ada; adenosine deaminase CECR1: Ada2.
  Deoxyinosine <=> Hypoxanthine. Deoxyinosine + Orthophosphate <=> Hypoxanthine + 2-Deoxy-D-ribose 1-phosphate (R02748, EC 2.4.2.1). Catalysed by purine-nucleoside phosphorylase: Pnp.
  Adenine => 8-Hydroxyadenine. Adenine + NAD+ + H2O <=> 8-Hydroxyadenine + NADH + H+ (R12987, EC 1.17.1.4). Catalysed by xanthine dehydrogenase/oxidase: Xdh.
  8-Hydroxyadenine => 2,8-Dihydroxyadenine. 8-Hydroxyadenine + NAD+ + H2O <=> 2,8-Dihydroxyadenine + NADH + H+ (R12988, EC 1.17.1.4). Catalysed by xanthine dehydrogenase/oxidase: Xdh.
  8-Hydroxyadenine => 2,8-Dihydroxyadenine. 8-Hydroxyadenine + H2O + Oxygen <=> 2,8-Dihydroxyadenine + Hydrogen peroxide (R12990, EC 1.17.3.2). Catalysed by xanthine dehydrogenase/oxidase: Xdh.
  Adenine => 8-Hydroxyadenine. Adenine + H2O + Oxygen <=> 8-Hydroxyadenine + Hydrogen peroxide (R12989, EC 1.17.3.2). Catalysed by xanthine dehydrogenase/oxidase: Xdh.
  AMP <=> Adenine. AMP + Diphosphate <=> Adenine + 5-Phospho-alpha-D-ribose 1-diphosphate (R00190, EC 2.4.2.7). Catalysed by adenine phosphoribosyltransferase: Aprt.
  Adenosine <=> AMP. ATP + Adenosine <=> ADP + AMP (R00185, EC 2.7.1.20). Catalysed by adenosine kinase: Adk (101964555).
  Adenosine <=> Adenine. Adenosine + Orthophosphate <=> Adenine + alpha-D-Ribose 1-phosphate (R01561, EC 2.4.2.1). Catalysed by purine-nucleoside phosphorylase: Pnp; purine-nucleoside/S-methyl-5'-thioadenosine phosphorylase / adenosine deaminase: 101974441.
  Xanthine => Xanthosine 5'-phosphate. Xanthosine 5'-phosphate + Diphosphate <=> Xanthine + 5-Phospho-alpha-D-ribose 1-diphosphate (R02142, EC 2.4.2.8). Catalysed by hypoxanthine phosphoribosyltransferase: Hprt1.
  Xanthosine 5'-phosphate => Xanthosine. Xanthosine 5'-phosphate + H2O <=> Xanthosine + Orthophosphate (R02719, EC 3.1.3.5). Catalysed by 5'-nucleotidase: Nt5c, Nt5dc4, Nt5c1a, Nt5c1b, Nt5c2, 101975376, 101978535; 5'-nucleotidase: Nt5e.
  Xanthosine <=> Xanthine. Xanthosine + Orthophosphate <=> Xanthine + alpha-D-Ribose 1-phosphate (R02297, EC 2.4.2.1). Catalysed by purine-nucleoside phosphorylase: Pnp.
  ADP => AMP. ADP + H2O <=> AMP + Orthophosphate (R00122, EC 3.6.1.5). Catalysed by apyrase: Entpd3 (101957289), Entpd8 (101971742), 101974505, 101974791.
  P1,P4-Bis(5'-adenosyl)tetraphosphate => ATP. P1,P4-Bis(5'-adenosyl)tetraphosphate + H2O <=> ATP + AMP (R00184, EC 3.6.1.17). Catalysed by bis(5'-nucleosidyl)-tetraphosphatase: Nudt2 (101964663).
  ATP => ADP. ATP + H2O <=> ADP + Orthophosphate (R00086, EC 3.6.1.15, 3.6.1.5, 3.6.1.-). Catalysed by adenosinetriphosphatase: Entpd2 (101955034); apyrase: Entpd3, Entpd8, 101974505, 101974791; nucleoside-triphosphatase: Ntpcr (101959120).
  ATP => AMP. ATP + H2O <=> AMP + Diphosphate (R00087, EC 3.6.1.9). Catalysed by ectonucleotide pyrophosphatase/phosphodiesterase family member 1/3: Enpp3 (101964175), Enpp1 (101964456).
  ATP => 3',5'-Cyclic AMP. ATP <=> 3',5'-Cyclic AMP + Diphosphate (R00089, EC 4.6.1.1). Catalysed by adenylate cyclase 1: Adcy1 (101964920); adenylate cyclase 2: Adcy2 (101968846); adenylate cyclase 3: Adcy3 (101960649); adenylate cyclase 4: Adcy4 (101960436); adenylate cyclase 5: Adcy5 (101977788); adenylate cyclase 6: Adcy6 (101966810); adenylate cyclase 7: Adcy7 (101966082); adenylate cyclase 8: Adcy8 (101954767); adenylate cyclase 9: Adcy9 (101974517); adenylate cyclase 10: 101955741, 101962750, Adcy10 (101977889).
  3',5'-Cyclic AMP => AMP. 3',5'-Cyclic AMP + H2O <=> AMP (R00191, EC 3.1.4.17, 3.1.4.53). Catalysed by cAMP-specific phosphodiesterase 4: Pde4b (101956777), Pde4a (101963750), Pde4c (101967021), Pde4d (101977147); cGMP-inhibited 3',5'-cyclic phosphodiesterase B: Pde3b (101973245); dual 3',5'-cyclic-AMP and -GMP phosphodiesterase 11: Pde11a (101967661); calcium/calmodulin-dependent 3',5'-cyclic nucleotide phosphodiesterase: Pde1c (101965601), Pde1b (101968425), Pde1a (101975116); cGMP-dependent 3',5'-cyclic phosphodiesterase: Pde2a (101968718); high affinity cAMP-specific 3',5'-cyclic phosphodiesterase 7: Pde7b (101966627), Pde7a (101978190); high affinity cAMP-specific and IBMX-insensitive 3',5'-cyclic phosphodiesterase 8: Pde8a (101958364), Pde8b (101967772); cAMP and cAMP-inhibited cGMP 3',5'-cyclic phosphodiesterase 10: Pde10a (101967734); cGMP-inhibited 3',5'-cyclic phosphodiesterase A: Pde3a (101971231).
  GMP => IMP. IMP + Ammonia + NADP+ <=> GMP + NADPH + H+ (R01134, EC 1.7.1.7). Catalysed by GMP reductase: 101955123, Gmpr2 (101962151), Gmpr (101971038).
  Guanine => GMP. GMP + Diphosphate <=> Guanine + 5-Phospho-alpha-D-ribose 1-diphosphate (R01229, EC 2.4.2.8). Catalysed by hypoxanthine phosphoribosyltransferase: Hprt1.
  GDP => GMP. GDP + H2O <=> GMP + Orthophosphate (R00328, EC 3.6.1.5, 3.6.1.6). Catalysed by apyrase: Entpd3, Entpd8, 101974505, 101974791; ectonucleoside triphosphate diphosphohydrolase 5/6: Entpd5 (101976710), Entpd6 (101978043); soluble calcium-activated nucleotidase 1: Cant1 (101976746); ectonucleoside triphosphate diphosphohydrolase 4: Entpd4 (101954652).
  dGTP => dGMP. dGTP + H2O <=> dGMP + Diphosphate (R01855, EC 3.6.1.-). Catalysed by XTP/dITP diphosphohydrolase: Itpa (101965905).
  dGMP <=> Deoxyguanosine. dGMP + H2O <=> Deoxyguanosine + Orthophosphate (R01968, EC 3.1.3.5). Catalysed by 5'-nucleotidase: Nt5c, Nt5dc4, Nt5c1a, Nt5c1b, Nt5c2, 101975376, 101978535; 5'-nucleotidase: Nt5e.
  Deoxyguanosine <=> dGMP. ATP + Deoxyguanosine <=> ADP + dGMP (R01967, EC 2.7.1.113). Catalysed by deoxycitidine/deoxyadenosine/deoxyguanosine kinase: Dck; deoxyguanosine kinase: Dguok (101962963).
  dGMP <=> dGDP. ATP + dGMP <=> ADP + dGDP (R02090, EC 2.7.4.8). Catalysed by guanylate kinase: Guk1.
  N6-Succino-2-amino-2'-deoxyadenylate => dZMP. N6-Succino-2-amino-2'-deoxyadenylate <=> dZMP + Fumarate (R12851, EC 4.3.2.2). Catalysed by adenylosuccinate lyase: Adsl, 101972720.
  dZMP => dZDP. dZMP + ATP <=> dZDP + ADP (R12852, EC 2.7.4.8). Catalysed by guanylate kinase: Guk1.
  dZDP => dZTP. dZDP + ATP <=> dZTP + ADP (R12853, EC 2.7.4.6). Catalysed by nucleoside-diphosphate kinase: 101972188, Nme2, Nme3, Nme7, Nme6, Nme4.
  Deoxyguanosine <=> Guanine. Deoxyguanosine + Orthophosphate <=> Guanine + 2-Deoxy-D-ribose 1-phosphate (R01969, EC 2.4.2.1). Catalysed by purine-nucleoside phosphorylase: Pnp.
  GTP => GDP. GTP + H2O <=> GDP + Orthophosphate (R00335, EC 3.6.1.5). Catalysed by apyrase: Entpd3, Entpd8, 101974505, 101974791.
  GTP => GMP. GTP + H2O <=> GMP + Diphosphate (R00426, EC 3.6.1.9). Catalysed by ectonucleotide pyrophosphatase/phosphodiesterase family member 1/3: Enpp3, Enpp1.
  Guanosine 3'-diphosphate 5'-triphosphate <=> Guanosine 3',5'-bis(diphosphate). Guanosine 3'-diphosphate 5'-triphosphate + H2O <=> Guanosine 3',5'-bis(diphosphate) + Orthophosphate (R03409, EC 3.6.1.11). Catalysed by exopolyphosphatase: Prune1 (101954661).
  Guanosine 3',5'-bis(diphosphate) <=> GDP. Guanosine 3',5'-bis(diphosphate) + H2O <=> GDP + Diphosphate (R00336, EC 3.1.7.2). Catalysed by guanosine-3',5'-bis(diphosphate) 3'-pyrophosphohydrolase: Hddc3 (101977704).
  GTP => 3',5'-Cyclic GMP. GTP <=> 3',5'-Cyclic GMP + Diphosphate (R00434, EC 4.6.1.1, 4.6.1.2). Catalysed by adenylate cyclase 1: Adcy1; adenylate cyclase 2: Adcy2; adenylate cyclase 3: Adcy3; adenylate cyclase 4: Adcy4; adenylate cyclase 5: Adcy5; adenylate cyclase 6: Adcy6; adenylate cyclase 7: Adcy7; adenylate cyclase 8: Adcy8; adenylate cyclase 9: Adcy9; adenylate cyclase 10: 101955741, 101962750, Adcy10; guanylate cyclase soluble subunit alpha: Gucy1a2 (101963339), Gucy1a1 (101972878); guanylate cyclase soluble subunit beta: 101964576, Gucy1b1 (101973168); heat-stable enterotoxin receptor: Gucy2c (101962415); guanylate cyclase 2D/E: Gucy2d (101961646), 101969867; guanylate cyclase 2F: Gucy2f (101978003); atrial natriuretic peptide receptor 1: Npr1 (101975517); atrial natriuretic peptide receptor 2: Npr2 (101955295).
  3',5'-Cyclic GMP => GMP. 3',5'-Cyclic GMP + H2O <=> GMP (R01234, EC 3.1.4.17, 3.1.4.35). Catalysed by rod cGMP-specific 3',5'-cyclic phosphodiesterase subunit alpha: Pde6a (101966018); cGMP-inhibited 3',5'-cyclic phosphodiesterase B: Pde3b; dual 3',5'-cyclic-AMP and -GMP phosphodiesterase 11: Pde11a; calcium/calmodulin-dependent 3',5'-cyclic nucleotide phosphodiesterase: Pde1c, Pde1b, Pde1a; rod cGMP-specific 3',5'-cyclic phosphodiesterase subunit beta: Pde6b (101956813); cone cGMP-specific 3',5'-cyclic phosphodiesterase subunit alpha': Pde6c (101976750); retinal rod rhodopsin-sensitive cGMP 3',5'-cyclic phosphodiesterase subunit delta: Pde6d (101957434); retinal rod rhodopsin-sensitive cGMP 3',5'-cyclic phosphodiesterase subunit gamma: Pde6g (101959732); retinal cone rhodopsin-sensitive cGMP 3',5'-cyclic phosphodiesterase subunit gamma: Pde6h (101975706); high affinity cGMP-specific 3',5'-cyclic phosphodiesterase 9: Pde9a (101968613); cGMP-specific 3',5'-cyclic phosphodiesterase: Pde5a (101955464); cGMP-dependent 3',5'-cyclic phosphodiesterase: Pde2a; cAMP and cAMP-inhibited cGMP 3',5'-cyclic phosphodiesterase 10: Pde10a; cGMP-inhibited 3',5'-cyclic phosphodiesterase A: Pde3a.
  GTP => P1,P4-Bis(5'-guanosyl) tetraphosphate. P1,P4-Bis(5'-guanosyl) tetraphosphate + H2O <=> GTP + GMP (R01232, EC 3.6.1.17). Catalysed by bis(5'-nucleosidyl)-tetraphosphatase: Nudt2.
  P1,P3-Bis(5'-adenosyl) triphosphate => ADP. P1,P3-Bis(5'-adenosyl) triphosphate + H2O <=> ADP + AMP (R00187, EC 3.6.1.29). Catalysed by bis(5'-adenosyl)-triphosphatase: Fhit (101968383); ectonucleotide pyrophosphatase/phosphodiesterase family member 4: Enpp4 (101973773).
  ITP => IDP. ITP + H2O <=> IDP + Orthophosphate (R00719, EC 3.6.1.5). Catalysed by apyrase: Entpd3, Entpd8, 101974505, 101974791.
  IDP <=> ITP. ATP + IDP <=> ADP + ITP (R00722, EC 2.7.4.6). Catalysed by nucleoside-diphosphate kinase: 101972188, Nme2, Nme3, Nme7, Nme6, Nme4; adenylate/nucleoside-diphosphate kinase: Ak9.
  ITP => IMP. ITP + H2O <=> IMP + Diphosphate (R00720, EC 3.6.1.66). Catalysed by XTP/dITP diphosphohydrolase: Itpa.
  IDP => IMP. IDP + H2O <=> IMP + Orthophosphate (R00961, EC 3.6.1.5, 3.6.1.6, 3.6.1.64). Catalysed by apyrase: Entpd3, Entpd8, 101974505, 101974791; ectonucleoside triphosphate diphosphohydrolase 5/6: Entpd5, Entpd6; soluble calcium-activated nucleotidase 1: Cant1; ectonucleoside triphosphate diphosphohydrolase 4: Entpd4; U8 snoRNA-decapping enzyme: 101960675, Nudt16 (101965734).
  ADP-ribose => D-Ribose 5-phosphate. ADP-ribose + H2O <=> AMP + D-Ribose 5-phosphate (R01054, EC 3.6.1.13, 3.6.1.53). Catalysed by manganese-dependent ADP-ribose/CDP-alcohol diphosphatase: Adprm (101974578); ADP-ribose diphosphatase / 8-oxo-dGDP phosphatase / ADP-D-ribose pyrophosphorylase: Nudt5 (101966389); ADP-ribose diphosphatase: Nudt9 (101956538), 120885715.
  alpha-D-Ribose 1-phosphate <=> D-Ribose 5-phosphate (R01057, EC 5.4.2.2, 5.4.2.7). Catalysed by phosphoglucomutase: Pgm1 (101966267); phosphoglucomutase / phosphopentomutase: Pgm2 (101965901).
  P1,P4-Bis(5'-xanthosyl) tetraphosphate => XTP. P1,P4-Bis(5'-xanthosyl) tetraphosphate + H2O <=> XTP + Xanthosine 5'-phosphate (R02805, EC 3.6.1.17). Catalysed by bis(5'-nucleosidyl)-tetraphosphatase: Nudt2.
  XTP => Xanthosine 5'-phosphate. XTP + H2O <=> Xanthosine 5'-phosphate + Diphosphate (R02720, EC 3.6.1.66). Catalysed by XTP/dITP diphosphohydrolase: Itpa.
  dIDP <=> dITP. ATP + dIDP <=> ADP + dITP (R03530, EC 2.7.4.6). Catalysed by nucleoside-diphosphate kinase: 101972188, Nme2, Nme3, Nme7, Nme6, Nme4; adenylate/nucleoside-diphosphate kinase: Ak9.
  dITP => 2'-Deoxyinosine 5'-phosphate. dITP + H2O <=> 2'-Deoxyinosine 5'-phosphate + Diphosphate (R03531, EC 3.6.1.66). Catalysed by XTP/dITP diphosphohydrolase: Itpa.
  dIDP => 2'-Deoxyinosine 5'-phosphate. dIDP + H2O <=> 2'-Deoxyinosine 5'-phosphate + Orthophosphate (R10235, EC 3.6.1.64). Catalysed by U8 snoRNA-decapping enzyme: 101960675, Nudt16.
  Sulfate => Adenylyl sulfate. ATP + Sulfate <=> Diphosphate + Adenylyl sulfate (R00529, EC 2.7.7.4). Catalysed by 3'-phosphoadenosine 5'-phosphosulfate synthase: Papss2 (101957960), Papss1 (101974533).
  Adenylyl sulfate => 3'-Phosphoadenylyl sulfate. ATP + Adenylyl sulfate <=> ADP + 3'-Phosphoadenylyl sulfate (R00509, EC 2.7.1.25). Catalysed by 3'-phosphoadenosine 5'-phosphosulfate synthase: Papss2, Papss1.

## Compounds on the reference map, across all species
ATP; ADP; CO2; Ammonia; AMP; GDP; Glycine; DNA; GTP; RNA; Glyoxylate; 3'-Phosphoadenylyl sulfate; Adenosine 3',5'-bisphosphate; Sulfate; L-Glutamine; ITP; Urea; IDP; D-Ribose 5-phosphate; 5-Phospho-alpha-D-ribose 1-diphosphate; IMP; dATP; GMP; Adenine; Carbamoyl phosphate; dADP; Oxalate; Adenosine; Adenylyl sulfate; Guanine; Hypoxanthine; dGTP; HCO3-; Inosine; ADP-ribose; Deoxyguanosine; dAMP; dGDP; dGMP; Urate; Xanthine; Guanosine; Allantoate; Deoxyadenosine; 3',5'-Cyclic AMP; (S)-Ureidoglycolate; alpha-D-Ribose 1-phosphate; Xanthosine 5'-phosphate; XTP; Oxalureate; 3',5'-Cyclic GMP; Guanosine 3',5'-bis(diphosphate); P1,P4-Bis(5'-adenosyl)tetraphosphate; P1,P4-Bis(5'-guanosyl) tetraphosphate; dIDP; dITP; 3'-AMP; Oxamate; Xanthosine; (S)-Ureidoglycine; (R)(-)-Allantoin; (S)-Allantoin; 2',3'-Cyclic AMP; N-Formiminoglycine; 5-Phosphoribosylamine; Aminoimidazole ribotide; Adenosine tetraphosphate; Inosine 5'-tetraphosphate; N6-(1,2-Dicarboxyethyl)-AMP; 5'-Phosphoribosylglycinamide; 5-Amino-4-imidazolecarboxyamide; 5'-Phosphoribosyl-N-formylglycinamide; P1,P4-Bis(5'-xanthosyl) tetraphosphate; Guanosine 3'-diphosphate 5'-triphosphate; 2-(Formamido)-N1-(5'-phosphoribosyl)acetamidine; 1-(5'-Phosphoribosyl)-5-amino-4-imidazolecarboxamide; 1-(5'-Phosphoribosyl)-5-formamido-4-imidazolecarboxamide; 1-(5-Phospho-D-ribosyl)-5-amino-4-imidazolecarboxylate; 1-(5'-Phosphoribosyl)-5-amino-4-(N-succinocarboxamide)-imidazole; 5-Aminoimidazole; Deoxyinosine; Urate-3-ribonucleoside; 5-Ureido-4-imidazole carboxylate; 5-Amino-4-imidazole carboxylate; Acetyl adenylate; Guanosine 3'-phosphate; 2',3'-Cyclic GMP; Imidazolone; 2'-Deoxyinosine 5'-phosphate; P1,P3-Bis(5'-adenosyl) triphosphate; 5'-Benzoylphosphoadenosine; 5'-Butyrylphosphoinosine; 5-Hydroxyisourate; 5-Hydroxy-2-oxo-4-ureido-2,5-dihydro-1H-imidazole-5-carboxylate; 5-Carboxyamino-1-(5-phospho-D-ribosyl)imidazole; N6-Succino-2-amino-2'-deoxyadenylate; dZMP; dZDP; dZTP; 8-Hydroxyadenine; 2,8-Dihydroxyadenine

## Modules complete in this genome
  De novo purine biosynthesis, PRPP + glutamine => IMP (M00048)
  Adenine ribonucleotide biosynthesis, IMP => ADP,ATP (M00049)
  Guanine ribonucleotide biosynthesis, IMP => GDP,GTP (M00050)
  Deoxyribonucleotide biosynthesis, ADP/GDP/CDP/UDP => dATP/dGTP/dCTP/dUTP (M00053)
  PRPP biosynthesis, ribose-5P => PRPP (M00005)
  Guanine ribonucleotide degradation, GMP => Urate (M00959)
  Adenine ribonucleotide degradation, AMP => Urate (M00958)

## Related pathways
  Pentose phosphate pathway; Arginine biosynthesis; Alanine, aspartate and glutamate metabolism; Glycine, serine and threonine metabolism; Histidine metabolism; Glyoxylate and dicarboxylate metabolism; Thiamine metabolism; Riboflavin metabolism; Folate biosynthesis
